AMP biosynthesis via salvage pathway in Erythrobacter longus

Class: Purine metabolism. Proteins placed by automatic annotation (unreviewed entries).

Sub-pathway: AMP from ADP
Step 1 of 1: adenylate kinase (EC 2.7.4.3). Genes: adk (EH31_03735, A0A074MG62)
  AMP + ATP = 2 ADP [RHEA:12973]

Sub-pathway: AMP from adenine
Step 1 of 1: adenine phosphoribosyltransferase (EC 2.4.2.7). Genes: apt (EH31_12980, A0A074M4H2)
  AMP + diphosphate = 5-phospho-alpha-D-ribose 1-diphosphate + adenine [RHEA:16609]
